Fatty acid metabolism in Amazona aestiva

Class: Lipid metabolism. Proteins placed by automatic annotation (unreviewed entries).

Member. Genes: AAES_91600 (A0A0Q3USD4)
  butanoyl-CoA + H2O = butanoate + CoA + H(+) [RHEA:40111]
Other members. Genes: AAES_137207 (A0A0Q3QT67)
